Pathway: Purine metabolism - Selenomonas sp. oral taxon 920
KEGG pathway selt00230
Organism: Selenomonas sp. oral taxon 920 (Prokaryotes > Bacteria > other Bacillota > Selenomonas)
Derived from the reference map by orthology, which does not show that the pathway is active here.
Class: Metabolism > Nucleotide metabolism

Guanine ribonucleotide biosynthesis, IMP => GDP,GTP (module M00050, complete in this genome)
1. IMP => Xanthosine 5'-phosphate. IMP + NAD+ + H2O <=> Xanthosine 5'-phosphate + NADH + H+ (R01130, EC 1.1.1.205). Catalysed by IMP dehydrogenase: BCS37_04730.
2. Xanthosine 5'-phosphate => GMP. ATP + Xanthosine 5'-phosphate + Ammonia <=> AMP + Diphosphate + GMP (R01230, EC 6.3.5.2). Catalysed by GMP synthase (glutamine-hydrolysing): BCS37_05540. Alternatively: ATP + Xanthosine 5'-phosphate + L-Glutamine + H2O <=> AMP + Diphosphate + GMP + L-Glutamate (R01231, EC 6.3.5.2). Catalysed by GMP synthase (glutamine-hydrolysing): BCS37_05540.
3. GMP <=> GDP. ATP + GMP <=> ADP + GDP (R00332, EC 2.7.4.8). Catalysed by guanylate kinase: BCS37_08885.
4. GDP <=> GTP. ATP + GDP <=> ADP + GTP (R00330, EC 2.7.4.6). Catalysed by nucleoside-diphosphate kinase: BCS37_09165.

Adenine ribonucleotide biosynthesis, IMP => ADP,ATP (module M00049, complete in this genome)
1. IMP => N6-(1,2-Dicarboxyethyl)-AMP. GTP + IMP + L-Aspartate <=> GDP + Orthophosphate + N6-(1,2-Dicarboxyethyl)-AMP (R01135, EC 6.3.4.4). Catalysed by adenylosuccinate synthase: BCS37_01355.
2. N6-(1,2-Dicarboxyethyl)-AMP => AMP. N6-(1,2-Dicarboxyethyl)-AMP <=> Fumarate + AMP (R01083, EC 4.3.2.2). Catalysed by adenylosuccinate lyase: BCS37_01360.
3. AMP <=> ADP. ATP + AMP <=> 2 ADP (R00127, EC 2.7.4.3). Catalysed by adenylate kinase: BCS37_08970.
4. ADP <=> ATP. ATP + NDP <=> ADP + Nucleoside triphosphate (R00331, EC 2.7.4.6). Catalysed by nucleoside-diphosphate kinase: BCS37_09165.

De novo purine biosynthesis, PRPP + glutamine => IMP (module M00048, partly present)
1. 5-Phospho-alpha-D-ribose 1-diphosphate + L-Glutamine => 5-Phosphoribosylamine. 5-Phosphoribosylamine + Diphosphate + L-Glutamate <=> L-Glutamine + 5-Phospho-alpha-D-ribose 1-diphosphate + H2O (R01072, EC 2.4.2.14). Catalysed by amidophosphoribosyltransferase: BCS37_05455.
2. 5-Phosphoribosylamine => 5'-Phosphoribosylglycinamide. ATP + 5-Phosphoribosylamine + Glycine <=> ADP + Orthophosphate + 5'-Phosphoribosylglycinamide (R04144, EC 6.3.4.13). Catalysed by phosphoribosylamine---glycine ligase: BCS37_05435.
3. 5'-Phosphoribosylglycinamide => 5'-Phosphoribosyl-N-formylglycinamide. 10-Formyltetrahydrofolate + 5'-Phosphoribosylglycinamide <=> Tetrahydrofolate + 5'-Phosphoribosyl-N-formylglycinamide (R04325, EC 2.1.2.2). Catalysed by phosphoribosylglycinamide formyltransferase 1: BCS37_05445.
4. 5'-Phosphoribosyl-N-formylglycinamide => 2-(Formamido)-N1-(5'-phosphoribosyl)acetamidine. ATP + 5'-Phosphoribosyl-N-formylglycinamide + L-Glutamine + H2O <=> ADP + Orthophosphate + 2-(Formamido)-N1-(5'-phosphoribosyl)acetamidine + L-Glutamate (R04463, EC 6.3.5.3). Catalysed by phosphoribosylformylglycinamidine synthase: BCS37_02735.
5. 2-(Formamido)-N1-(5'-phosphoribosyl)acetamidine => Aminoimidazole ribotide. ATP + 2-(Formamido)-N1-(5'-phosphoribosyl)acetamidine <=> ADP + Orthophosphate + Aminoimidazole ribotide (R04208, EC 6.3.3.1). Catalysed by phosphoribosylformylglycinamidine cyclo-ligase: BCS37_05450.
6. Aminoimidazole ribotide => 5-Carboxyamino-1-(5-phospho-D-ribosyl)imidazole. Reaction R07404. No gene is listed for this step.
7. 5-Carboxyamino-1-(5-phospho-D-ribosyl)imidazole <=> 1-(5-Phospho-D-ribosyl)-5-amino-4-imidazolecarboxylate (R07405, EC 5.4.99.18). Catalysed by 5-(carboxyamino)imidazole ribonucleotide mutase: BCS37_05465.
8. 1-(5-Phospho-D-ribosyl)-5-amino-4-imidazolecarboxylate <=> 1-(5'-Phosphoribosyl)-5-amino-4-(N-succinocarboxamide)-imidazole. ATP + 1-(5-Phospho-D-ribosyl)-5-amino-4-imidazolecarboxylate + L-Aspartate <=> ADP + Orthophosphate + 1-(5'-Phosphoribosyl)-5-amino-4-(N-succinocarboxamide)-imidazole (R04591, EC 6.3.2.6). Catalysed by phosphoribosylaminoimidazole-succinocarboxamide synthase: BCS37_05460.
9. 1-(5'-Phosphoribosyl)-5-amino-4-(N-succinocarboxamide)-imidazole <=> 1-(5'-Phosphoribosyl)-5-amino-4-imidazolecarboxamide. 1-(5'-Phosphoribosyl)-5-amino-4-(N-succinocarboxamide)-imidazole <=> Fumarate + 1-(5'-Phosphoribosyl)-5-amino-4-imidazolecarboxamide (R04559, EC 4.3.2.2). Catalysed by adenylosuccinate lyase: BCS37_01360.
10. 1-(5'-Phosphoribosyl)-5-amino-4-imidazolecarboxamide => 1-(5'-Phosphoribosyl)-5-formamido-4-imidazolecarboxamide. 10-Formyltetrahydrofolate + 1-(5'-Phosphoribosyl)-5-amino-4-imidazolecarboxamide <=> Tetrahydrofolate + 1-(5'-Phosphoribosyl)-5-formamido-4-imidazolecarboxamide (R04560, EC 2.1.2.3). Catalysed by phosphoribosylaminoimidazolecarboxamide formyltransferase / IMP cyclohydrolase: BCS37_00360.
11. 1-(5'-Phosphoribosyl)-5-formamido-4-imidazolecarboxamide <=> IMP. IMP + H2O <=> 1-(5'-Phosphoribosyl)-5-formamido-4-imidazolecarboxamide (R01127, EC 3.5.4.10). Catalysed by phosphoribosylaminoimidazolecarboxamide formyltransferase / IMP cyclohydrolase: BCS37_00360.

Adenine ribonucleotide degradation, AMP => Urate (module M00958, partly present)
1. AMP => IMP. Reaction R00181. No gene is listed for this step.
2. IMP => Inosine. IMP + H2O <=> Inosine + Orthophosphate (R01126, EC 3.1.3.5). Catalysed by 5'/3'-nucleotidase: BCS37_05770.
3. From the substrate of step 1: AMP => Adenosine. AMP + H2O <=> Adenosine + Orthophosphate (R00183, EC 3.1.3.5). Catalysed by 5'/3'-nucleotidase: BCS37_05770.
4. Adenosine => Inosine. Adenosine + H2O <=> Inosine + Ammonia (R01560, EC 3.5.4.4). Catalysed by purine-nucleoside/S-methyl-5'-thioadenosine phosphorylase / adenosine deaminase: BCS37_08085.
5. Inosine <=> Hypoxanthine. Inosine + Orthophosphate <=> Hypoxanthine + alpha-D-Ribose 1-phosphate (R01863, EC 2.4.2.1). Catalysed by purine-nucleoside phosphorylase: BCS37_02690, BCS37_06795; purine-nucleoside/S-methyl-5'-thioadenosine phosphorylase / adenosine deaminase: BCS37_08085.
6. Hypoxanthine => Xanthine. Reaction R01768 or R01769. No gene is listed for this step.
7. Xanthine => Urate. Reaction R02103 or R02107. No gene is listed for this step.

Guanine ribonucleotide degradation, GMP => Urate (module M00959, partly present)
1. GMP => Guanosine. GMP + H2O <=> Guanosine + Orthophosphate (R01227, EC 3.1.3.5). Catalysed by 5'/3'-nucleotidase: BCS37_05770.
2. Guanosine <=> Guanine. Guanosine + Orthophosphate <=> Guanine + alpha-D-Ribose 1-phosphate (R02147, EC 2.4.2.1). Catalysed by purine-nucleoside phosphorylase: BCS37_02690, BCS37_06795; purine-nucleoside/S-methyl-5'-thioadenosine phosphorylase / adenosine deaminase: BCS37_08085.
3. Guanine => Xanthine. Reaction R01676. No gene is listed for this step.
4. Xanthine => Urate. Reaction R02103 or R02107. No gene is listed for this step.

Further reactions
  D-Ribose 5-phosphate => 5-Phospho-alpha-D-ribose 1-diphosphate. ATP + D-Ribose 5-phosphate <=> AMP + 5-Phospho-alpha-D-ribose 1-diphosphate (R01049, EC 2.7.6.1). Catalysed by ribose-phosphate pyrophosphokinase: BCS37_07660.
  Adenine => Hypoxanthine. Adenine + H2O <=> Hypoxanthine + Ammonia (R01244, EC 3.5.4.2). Catalysed by adenine deaminase: BCS37_00210.
  Hypoxanthine => IMP. IMP + Diphosphate <=> Hypoxanthine + 5-Phospho-alpha-D-ribose 1-diphosphate (R01132, EC 2.4.2.8). Catalysed by hypoxanthine phosphoribosyltransferase: BCS37_04170.
  Adenine <=> Deoxyadenosine. Deoxyadenosine + Orthophosphate <=> Adenine + 2-Deoxy-D-ribose 1-phosphate (R02557, EC 2.4.2.1). Catalysed by purine-nucleoside phosphorylase: BCS37_02690, BCS37_06795.
  dAMP <=> dADP. ATP + dAMP <=> ADP + dADP (R01547, EC 2.7.4.3). Catalysed by adenylate kinase: BCS37_08970.
  dADP <=> dATP. ATP + dADP <=> ADP + dATP (R01137, EC 2.7.4.6). Catalysed by nucleoside-diphosphate kinase: BCS37_09165.
  dAMP <=> Deoxyadenosine. dAMP + H2O <=> Deoxyadenosine + Orthophosphate (R02088, EC 3.1.3.5). Catalysed by 5'/3'-nucleotidase: BCS37_05770.
  Deoxyinosine <=> Hypoxanthine. Deoxyinosine + Orthophosphate <=> Hypoxanthine + 2-Deoxy-D-ribose 1-phosphate (R02748, EC 2.4.2.1). Catalysed by purine-nucleoside phosphorylase: BCS37_02690, BCS37_06795.
  Adenosine <=> Adenine. Adenosine + Orthophosphate <=> Adenine + alpha-D-Ribose 1-phosphate (R01561, EC 2.4.2.1). Catalysed by purine-nucleoside phosphorylase: BCS37_02690, BCS37_06795; purine-nucleoside/S-methyl-5'-thioadenosine phosphorylase / adenosine deaminase: BCS37_08085.
  Xanthine => Xanthosine 5'-phosphate. Xanthosine 5'-phosphate + Diphosphate <=> Xanthine + 5-Phospho-alpha-D-ribose 1-diphosphate (R02142, EC 2.4.2.8). Catalysed by hypoxanthine phosphoribosyltransferase: BCS37_04170.
  Xanthosine 5'-phosphate => Xanthosine. Xanthosine 5'-phosphate + H2O <=> Xanthosine + Orthophosphate (R02719, EC 3.1.3.5). Catalysed by 5'/3'-nucleotidase: BCS37_05770.
  Xanthosine <=> Xanthine. Xanthosine + Orthophosphate <=> Xanthine + alpha-D-Ribose 1-phosphate (R02297, EC 2.4.2.1). Catalysed by purine-nucleoside phosphorylase: BCS37_02690, BCS37_06795.
  ATP => dATP. ATP + Formate <=> dATP + CO2 + H2O (R11634, EC 1.1.98.6). Catalysed by ribonucleoside-triphosphate reductase (formate): BCS37_10890.
  Guanine => GMP. GMP + Diphosphate <=> Guanine + 5-Phospho-alpha-D-ribose 1-diphosphate (R01229, EC 2.4.2.8). Catalysed by hypoxanthine phosphoribosyltransferase: BCS37_04170.
  dGDP <=> dGTP. ATP + dGDP <=> ADP + dGTP (R01857, EC 2.7.4.6). Catalysed by nucleoside-diphosphate kinase: BCS37_09165.
  dGTP => dGMP. dGTP + H2O <=> dGMP + Diphosphate (R01855, EC 3.6.1.-). Catalysed by XTP/dITP diphosphohydrolase: BCS37_07950.
  dGMP <=> Deoxyguanosine. dGMP + H2O <=> Deoxyguanosine + Orthophosphate (R01968, EC 3.1.3.5). Catalysed by 5'/3'-nucleotidase: BCS37_05770.
  dGMP <=> dGDP. ATP + dGMP <=> ADP + dGDP (R02090, EC 2.7.4.8). Catalysed by guanylate kinase: BCS37_08885.
  N6-Succino-2-amino-2'-deoxyadenylate => dZMP. N6-Succino-2-amino-2'-deoxyadenylate <=> dZMP + Fumarate (R12851, EC 4.3.2.2). Catalysed by adenylosuccinate lyase: BCS37_01360.
  dZMP => dZDP. dZMP + ATP <=> dZDP + ADP (R12852, EC 2.7.4.8). Catalysed by guanylate kinase: BCS37_08885.
  dZDP => dZTP. dZDP + ATP <=> dZTP + ADP (R12853, EC 2.7.4.6). Catalysed by nucleoside-diphosphate kinase: BCS37_09165.
  Deoxyguanosine <=> Guanine. Deoxyguanosine + Orthophosphate <=> Guanine + 2-Deoxy-D-ribose 1-phosphate (R01969, EC 2.4.2.1). Catalysed by purine-nucleoside phosphorylase: BCS37_02690, BCS37_06795.
  dGTP => Deoxyguanosine. dGTP + H2O <=> Deoxyguanosine + Triphosphate (R01856, EC 3.1.5.1). Catalysed by dGTPase: BCS37_10470.
  GTP => Guanosine 3'-diphosphate 5'-triphosphate. ATP + GTP <=> AMP + Guanosine 3'-diphosphate 5'-triphosphate (R00429, EC 2.7.6.5). Catalysed by GTP diphosphokinase / guanosine-3',5'-bis(diphosphate) 3'-diphosphatase: BCS37_07095.
  Guanosine 3'-diphosphate 5'-triphosphate <=> Guanosine 3',5'-bis(diphosphate). Guanosine 3'-diphosphate 5'-triphosphate + H2O <=> Guanosine 3',5'-bis(diphosphate) + Orthophosphate (R03409, EC 3.6.1.11, 3.6.1.40). Catalysed by exopolyphosphatase / guanosine-5'-triphosphate,3'-diphosphate pyrophosphatase: BCS37_00390.
  Guanosine 3',5'-bis(diphosphate) <=> GDP. Guanosine 3',5'-bis(diphosphate) + H2O <=> GDP + Diphosphate (R00336, EC 3.1.7.2). Catalysed by GTP diphosphokinase / guanosine-3',5'-bis(diphosphate) 3'-diphosphatase: BCS37_07095.
  GTP => dGTP. GTP + Formate <=> dGTP + CO2 + H2O (R11633, EC 1.1.98.6). Catalysed by ribonucleoside-triphosphate reductase (formate): BCS37_10890.
  IDP <=> ITP. ATP + IDP <=> ADP + ITP (R00722, EC 2.7.4.6). Catalysed by nucleoside-diphosphate kinase: BCS37_09165.
  ITP => IMP. ITP + H2O <=> IMP + Diphosphate (R00720, EC 3.6.1.66). Catalysed by XTP/dITP diphosphohydrolase: BCS37_07950.
  ADP-ribose => D-Ribose 5-phosphate. ADP-ribose + H2O <=> AMP + D-Ribose 5-phosphate (R01054, EC 3.6.1.13, 3.6.1.-). Catalysed by ADP-ribose diphosphatase: BCS37_05180.
  alpha-D-Ribose 1-phosphate <=> D-Ribose 5-phosphate (R01057, EC 5.4.2.7). Catalysed by phosphopentomutase: BCS37_06790, BCS37_09645.
  XTP => Xanthosine 5'-phosphate. XTP + H2O <=> Xanthosine 5'-phosphate + Diphosphate (R02720, EC 3.6.1.66). Catalysed by XTP/dITP diphosphohydrolase: BCS37_07950.
  dIDP <=> dITP. ATP + dIDP <=> ADP + dITP (R03530, EC 2.7.4.6). Catalysed by nucleoside-diphosphate kinase: BCS37_09165.
  dITP => 2'-Deoxyinosine 5'-phosphate. dITP + H2O <=> 2'-Deoxyinosine 5'-phosphate + Diphosphate (R03531, EC 3.6.1.66). Catalysed by XTP/dITP diphosphohydrolase: BCS37_07950.
  2',3'-Cyclic AMP => 3'-AMP. 2',3'-Cyclic AMP + H2O <=> 3'-AMP (R03537, EC 3.1.4.16). Catalysed by 2',3'-cyclic-nucleotide 2'-phosphodiesterase: BCS37_08455.
  3'-AMP => Adenosine. 3'-AMP + H2O <=> Adenosine + Orthophosphate (R01562, EC 3.1.3.6). Catalysed by 5'/3'-nucleotidase: BCS37_05770.
  2',3'-Cyclic GMP => Guanosine 3'-phosphate. 2',3'-Cyclic GMP + H2O <=> Guanosine 3'-phosphate (R05135, EC 3.1.4.16). Catalysed by 2',3'-cyclic-nucleotide 2'-phosphodiesterase: BCS37_08455.
  Guanosine 3'-phosphate => Guanosine. Guanosine 3'-phosphate + H2O <=> Guanosine + Orthophosphate (R02148, EC 3.1.3.6). Catalysed by 5'/3'-nucleotidase: BCS37_05770.

Other genes on the map
  BCS37_03340: adenine phosphoribosyltransferase
  BCS37_11265: adenylate cyclase

Modules complete in this genome
  Adenine ribonucleotide biosynthesis, IMP => ADP,ATP (M00049)
  Guanine ribonucleotide biosynthesis, IMP => GDP,GTP (M00050)
  PRPP biosynthesis, ribose-5P => PRPP (M00005)
